# RNA degradation - Sulfuriroseicoccus oceanibius
KEGG pathway soa03018
Organism: Sulfuriroseicoccus oceanibius (Prokaryotes > Bacteria > Verrucomicrobiota > Sulfuriroseicoccus)
The steps and any description are KEGG's general ones. This genome's genes are matched to them by orthology.
Class: Genetic Information Processing > Folding, sorting and degradation

## Genes
  G3M56_006090: NUDIX domain-containing protein [K08311; EC 3.6.1.-]
  G3M56_011155: RNA pyrophosphohydrolase [K08311; EC 3.6.1.-]
  eno (G3M56_007890): phosphopyruvate hydratase [K01689; EC 4.2.1.11]
  G3M56_007015: polyribonucleotide nucleotidyltransferase [K00962; EC 2.7.7.8]
  G3M56_001890: DEAD/DEAH box helicase [K11927; EC 5.6.2.7]
  G3M56_005060: DEAD/DEAH box helicase [K11927; EC 5.6.2.7]
  G3M56_014120: DEAD/DEAH box helicase [K11927; EC 5.6.2.7]
  rnr (G3M56_003710): ribonuclease R [K12573; EC 3.1.13.1]
  G3M56_001120: DEAD/DEAH box helicase [K05592; EC 5.6.2.7]
  G3M56_013130: ATP-dependent DNA helicase RecQ [K03654; EC 5.6.2.4]
  G3M56_014265: RecQ family ATP-dependent DNA helicase [K03654; EC 5.6.2.4]
  rho (G3M56_000200): transcription termination factor Rho [K03628]
  rho (G3M56_011565): transcription termination factor Rho [K03628]
  G3M56_005235: 6-phosphofructokinase [K00850; EC 2.7.1.11]
  G3M56_001265: Hsp70 family protein [K04043]
  dnaK (G3M56_002095): molecular chaperone DnaK [K04043]
  groL (G3M56_002105): chaperonin GroEL [K04077; EC 5.6.1.7]
  ppk1 (G3M56_006080): polyphosphate kinase 1 [K00937; EC 2.7.4.1]
